Propanoate metabolism - Mustela nigripes (black-footed ferret)
KEGG pathway mnp00640
Organism: Mustela nigripes (black-footed ferret) (Eukaryotes > Animals > Mammals > Carnivora)
The steps and any description are KEGG's general ones. This genome's genes are matched to them by orthology.
Class: Metabolism > Carbohydrate metabolism

[Propanoyl-CoA metabolism, propanoyl-CoA => succinyl-CoA (module M00741, complete in this genome)]
Step 1: Propanoyl-CoA => (S)-Methylmalonyl-CoA. ATP + Propanoyl-CoA + HCO3- <=> ADP + Orthophosphate + (S)-Methylmalonyl-CoA (R01859, EC 6.4.1.3). Catalysed by propionyl-CoA carboxylase alpha subunit: PCCA (132002877); propionyl-CoA carboxylase beta subunit: PCCB (132011816).
Step 2: (S)-Methylmalonyl-CoA <=> (R)-Methylmalonyl-CoA. (R)-Methylmalonyl-CoA <=> (S)-Methylmalonyl-CoA (R02765, EC 5.1.99.1). Catalysed by methylmalonyl-CoA/ethylmalonyl-CoA epimerase: MCEE (131999114).
Step 3: (R)-Methylmalonyl-CoA <=> Succinyl-CoA (R00833, EC 5.4.99.2). Catalysed by methylmalonyl-CoA mutase: MMUT (132017980).

[Malonate semialdehyde pathway, propanoyl-CoA => acetyl-CoA (module M00013, partly present)]
Step 1: Propanoyl-CoA <=> Propenoyl-CoA. Electron-transferring flavoprotein + Propanoyl-CoA <=> Reduced electron-transferring flavoprotein + Propenoyl-CoA (R04432, EC 1.3.8.1). Catalysed by butyryl-CoA dehydrogenase: ACADS (132023240). Alternatively: Propanoyl-CoA + Oxygen <=> Propenoyl-CoA + Hydrogen peroxide (R12356, EC 1.3.3.6). Catalysed by acyl-CoA oxidase: ACOX1 (132003806), ACOX3 (132004037).
Step 2: Propenoyl-CoA <=> 3-Hydroxypropionyl-CoA. 3-Hydroxypropionyl-CoA <=> Propenoyl-CoA + H2O (R03045, EC 4.2.1.17). Catalysed by enoyl-CoA hydratase: ECHS1 (132016909); enoyl-CoA hydratase / 3-hydroxyacyl-CoA dehydrogenase / 3,2-trans-enoyl-CoA isomerase: EHHADH (132011971); enoyl-CoA hydratase / long-chain 3-hydroxyacyl-CoA dehydrogenase: HADHA (132021198).
Step 3: 3-Hydroxypropionyl-CoA => 3-Hydroxypropanoate. 3-Hydroxypropanoate + CoA <=> 3-Hydroxypropionyl-CoA + H2O (R03158, EC 3.1.2.4). Catalysed by 3-hydroxyisobutyryl-CoA hydrolase: HIBCH (132013388).
Step 4: 3-Hydroxypropanoate <=> 3-Oxopropanoate. Reaction R01608. No gene is listed for this step.
Step 5: 3-Oxopropanoate => Acetyl-CoA. 3-Oxopropanoate + CoA + NAD+ <=> Acetyl-CoA + CO2 + NADH + H+ (R00705, EC 1.2.1.18, 1.2.1.27). Catalysed by malonate-semialdehyde dehydrogenase (acetylating) / methylmalonate-semialdehyde dehydrogenase: ALDH6A1 (132000177). Alternatively: 3-Oxopropanoate + CoA + NADP+ <=> Acetyl-CoA + CO2 + NADPH + H+ (R00706, EC 1.2.1.18). Catalysed by malonate-semialdehyde dehydrogenase (acetylating) / methylmalonate-semialdehyde dehydrogenase: ALDH6A1.

[Further reactions]
- Propanoyl-CoA <=> Propionyladenylate. Propionyladenylate + CoA <=> AMP + Propanoyl-CoA (R00926, EC 6.2.1.1, 6.2.1.17). Catalysed by acetyl-CoA synthetase: ACSS1 (132021672), ACSS2 (132021857); propionyl-CoA synthetase: ACSS3 (132019388).
- Propionyladenylate <=> Propanoate. ATP + Propanoate <=> Diphosphate + Propionyladenylate (R01354, EC 6.2.1.1, 6.2.1.17). Catalysed by acetyl-CoA synthetase: ACSS1, ACSS2; propionyl-CoA synthetase: ACSS3.
- Thiamin diphosphate + 2-Oxobutanoate => 2-(alpha-Hydroxypropyl)thiamine diphosphate. 2-Oxobutanoate + Thiamin diphosphate <=> 2-(alpha-Hydroxypropyl)thiamine diphosphate + CO2 (R10996, EC 1.2.4.4). Catalysed by 2-oxoisovalerate dehydrogenase E1 component subunit alpha: BCKDHA (132005417); 2-oxoisovalerate dehydrogenase E1 component subunit beta: BCKDHB (132017431).
- 2-(alpha-Hydroxypropyl)thiamine diphosphate + Enzyme N6-(lipoyl)lysine <=> Enzyme N6-(S-propyldihydrolipoyl)lysine + Thiamin diphosphate (R10997, EC 1.2.4.4). Catalysed by 2-oxoisovalerate dehydrogenase E1 component subunit alpha: BCKDHA; 2-oxoisovalerate dehydrogenase E1 component subunit beta: BCKDHB.
- Enzyme N6-(S-propyldihydrolipoyl)lysine => Enzyme N6-(dihydrolipoyl)lysine + Propanoyl-CoA. Propanoyl-CoA + Enzyme N6-(dihydrolipoyl)lysine <=> CoA + Enzyme N6-(S-propyldihydrolipoyl)lysine (R10998, EC 2.3.1.168). Catalysed by 2-oxoisovalerate dehydrogenase E2 component (dihydrolipoyl transacylase): DBT (132001188).
- Enzyme N6-(dihydrolipoyl)lysine => Enzyme N6-(lipoyl)lysine. Enzyme N6-(dihydrolipoyl)lysine + NAD+ <=> Enzyme N6-(lipoyl)lysine + NADH + H+ (R07618, EC 1.8.1.4). Catalysed by dihydrolipoyl dehydrogenase: DLD (132016045).
- beta-Alanine <=> 3-Oxopropanoate. beta-Alanine + 2-Oxoglutarate <=> 3-Oxopropanoate + L-Glutamate (R00908, EC 2.6.1.19). Catalysed by 4-aminobutyrate aminotransferase / (S)-3-amino-2-methylpropionate transaminase: ABAT (132026915).
- Acetyl-CoA => Malonyl-CoA. ATP + Acetyl-CoA + HCO3- <=> ADP + Orthophosphate + Malonyl-CoA (R00742, EC 6.4.1.2). Catalysed by acetyl-CoA carboxylase / biotin carboxylase 2: ACACB (132023261); acetyl-CoA carboxylase / biotin carboxylase 1: ACACA (132003839).
- Malonyl-CoA => Acetyl-CoA. Malonyl-CoA <=> Acetyl-CoA + CO2 (R00233, EC 4.1.1.9). Catalysed by malonyl-CoA decarboxylase: MLYCD (132005462).
- (S)-Methylmalonyl-CoA => Propanoyl-CoA. (S)-Methylmalonyl-CoA <=> Propanoyl-CoA + CO2 (R00923, EC 4.1.1.-). Catalysed by ethylmalonyl-CoA/methylmalonyl-CoA decarboxylase: ECHDC1 (132018145).
- (S)-Methylmalonate semialdehyde => Propanoyl-CoA. (S)-Methylmalonate semialdehyde + CoA + NAD+ <=> Propanoyl-CoA + CO2 + NADH + H+ (R00935, EC 1.2.1.27). Catalysed by malonate-semialdehyde dehydrogenase (acetylating) / methylmalonate-semialdehyde dehydrogenase: ALDH6A1.
- Succinate <=> Succinyl-CoA. GTP + Succinate + CoA <=> GDP + Orthophosphate + Succinyl-CoA (R00432, EC 6.2.1.4). Catalysed by succinyl-CoA synthetase alpha subunit: SUCLG1 (132021408); succinyl-CoA synthetase beta subunit: SUCLA2 (132002595), SUCLG2 (132011482), 132006688.
- 2-Hydroxybutanoic acid <=> 2-Oxobutanoate. 2-Hydroxybutanoic acid + NAD+ <=> 2-Oxobutanoate + NADH + H+ (R01000, EC 1.1.1.27). Catalysed by L-lactate dehydrogenase: 132007719, 132022125, 132023450, 132002262, 132017515, 132010818, LDHB (132019574).

[Compounds on the reference map, across all species]
Acetyl-CoA; Succinate; Thiamin diphosphate; Malonyl-CoA; Succinyl-CoA; beta-Alanine; Propanoyl-CoA; 2-Oxobutanoate; Glycerone phosphate; Propanoate; (S)-Lactate; 3-Oxopropanoate; (S)-Lactaldehyde; Propanal; Acrylic acid; Methylglyoxal; Propane-1,2-diol; (S)-Methylmalonyl-CoA; Propynoate; Lactoyl-CoA; Propenoyl-CoA; 3-Hydroxypropanoate; (R)-Methylmalonyl-CoA; Methylmalonate; 2-Methylcitrate; beta-Alanyl-CoA; Propanoyl phosphate; (Z)-But-2-ene-1,2,3-tricarboxylate; (2S,3R)-3-Hydroxybutane-1,2,3-tricarboxylate; Hydroxyacetone; 3-Hydroxypropionyl-CoA; Propane-1-ol; Propionyladenylate; 2-Hydroxybutanoic acid; 3-Oxopropionyl-CoA; (S)-Methylmalonate semialdehyde; Enzyme N6-(lipoyl)lysine; Enzyme N6-(dihydrolipoyl)lysine; 2-(alpha-Hydroxypropyl)thiamine diphosphate; Enzyme N6-(S-propyldihydrolipoyl)lysine; 2-Methyl-trans-aconitate

[Modules complete in this genome]
- Propanoyl-CoA metabolism, propanoyl-CoA => succinyl-CoA (M00741)

[Related pathways]
- Glycolysis / Gluconeogenesis; Citrate cycle (TCA cycle); Glycine, serine and threonine metabolism; Cysteine and methionine metabolism; Valine, leucine and isoleucine degradation; beta-Alanine metabolism; Pyruvate metabolism; Pantothenate and CoA biosynthesis
